Thiamine diphosphate biosynthesis in Naematelia encephala

Class: Cofactor biosynthesis. Proteins placed by automatic annotation (unreviewed entries).

Sub-pathway: 4-methyl-5-(2-phosphoethyl)-thiazole from 5-(2-hydroxyethyl)-4-methylthiazole
Step 1 of 1: hydroxyethylthiazole kinase (EC 2.7.1.50). Genes: BCR39DRAFT_529809 (A0A1Y2B6T0)
  5-(2-hydroxyethyl)-4-methylthiazole + ATP = 4-methyl-5-(2-phosphooxyethyl)-thiazole + ADP + H(+) [RHEA:24212]

Sub-pathway: thiamine phosphate from 4-amino-2-methyl-5-diphosphomethylpyrimidine and 4-methyl-5-(2-phosphoethyl)-thiazole
Step 1 of 1: thiamine phosphate synthase (EC 2.5.1.3); hydroxyethylthiazole kinase (EC 2.7.1.50). Genes: BCR39DRAFT_301462 (A0A1Y2BF49)
  2-[(2R,5Z)-2-carboxy-4-methylthiazol-5(2H)-ylidene]ethyl phosphate + 4-amino-2-methyl-5-(diphosphooxymethyl)pyrimidine + 2 H(+) = thiamine phosphate + CO2 + diphosphate [RHEA:47844]
  2-(2-carboxy-4-methylthiazol-5-yl)ethyl phosphate + 4-amino-2-methyl-5-(diphosphooxymethyl)pyrimidine + 2 H(+) = thiamine phosphate + CO2 + diphosphate [RHEA:47848]
  4-methyl-5-(2-phosphooxyethyl)-thiazole + 4-amino-2-methyl-5-(diphosphooxymethyl)pyrimidine + H(+) = thiamine phosphate + diphosphate [RHEA:22328]
  5-(2-hydroxyethyl)-4-methylthiazole + ATP = 4-methyl-5-(2-phosphooxyethyl)-thiazole + ADP + H(+) [RHEA:24212]

Not placed at a step:
Other members. Genes: BCR39DRAFT_473537 (A0A1Y2AKC5)
